XMP biosynthesis via de novo pathway in Microbulbifer rhizosphaerae

Class: Purine metabolism. Proteins placed by automatic annotation (unreviewed entries).

Sub-pathway: XMP from IMP
Step 1 of 1: IMP dehydrogenase (EC 1.1.1.205). Genes: guaB (FHS09_004250, A0A7W4WFR7)
  IMP + NAD(+) + H2O = XMP + NADH + H(+) [RHEA:11708]
